Lipoteichoic acid biosynthesis in Fructobacillus durionis

Class: Cell wall biogenesis. Proteins placed by automatic annotation (unreviewed entries).

Member: D-alanine--[D-alanyl-carrier protein] ligase (EC 6.2.1.54). Genes: dltA (SAMN05660453_1049, A0A1I1GDQ0)
  holo-[D-alanyl-carrier protein] + D-alanine + ATP = D-alanyl-[D-alanyl-carrier protein] + AMP + diphosphate [RHEA:55132]
Other members. Genes: SAMN05660453_1046 (A0A1I1GDM6), dltC (SAMN05660453_1047, A0A1I1GEI8), SAMN05660453_1048 (A0A1I1GF30)
